MapMan bin: Phytohormone action > signalling peptides > CRP (cysteine-rich-peptide) category > EPF/EPFL-peptide activity
Species: Allium sativum
Database: MapMan bin assignment (PLAZA 5.0)
Identifier: 11.10.2.3
Parent bin: Phytohormone action > signalling peptides > CRP (cysteine-rich-peptide) category
Child terms with annotated genes: Phytohormone action > signalling peptides > CRP (cysteine-rich-peptide) category > EPF/EPFL-peptide activity > EPF/EPFL-precursor polypeptide (12); Phytohormone action > signalling peptides > CRP (cysteine-rich-peptide) category > EPF/EPFL-peptide activity > ERF-peptide receptor (ER) (1); Phytohormone action > signalling peptides > CRP (cysteine-rich-peptide) category > EPF/EPFL-peptide activity > EPF-peptide receptor (TMM) (4)

Phytohormone action > signalling peptides > CRP (cysteine-rich-peptide) category > EPF/EPFL-peptide activity > EPF/EPFL-precursor polypeptide (12):
- Asa2G03493
- Asa2G05623
- Asa2G05969
- Asa2G06476
- Asa6G03197
- Asa7G03040
- Asa7G05073
- Asa7G06654
- Asa8G00397
- Asa8G02300
- Asa8G03645
- Asa8G06117

Phytohormone action > signalling peptides > CRP (cysteine-rich-peptide) category > EPF/EPFL-peptide activity > ERF-peptide receptor (ER) (1):
Asa4G01592

Phytohormone action > signalling peptides > CRP (cysteine-rich-peptide) category > EPF/EPFL-peptide activity > EPF-peptide receptor (TMM) (4):
Asa1G01420 Asa1G01421 Asa2G07350 Asa8G04864
